Osmoregulated periplasmic glucan (OPG) biosynthesis in Gallaecimonas xiamenensis 3-C-1

Class: Glycan metabolism. Proteins placed by automatic annotation (unreviewed entries).

Other members. Genes: mdoD (B3C1_13828, K2J6S8), mdoG (B3C1_09612, K2JTC8)
